A KEGG organism pathway
Organism: Butyricimonas faecalis (Prokaryotes > Bacteria > Bacteroidota > Butyricimonas)
Projected from a reference pathway through KEGG orthologs, so not all of it need apply to this organism.

[Reactions]
- Propanoyl-CoA <=> Propenoyl-CoA. Electron-transferring flavoprotein + Propanoyl-CoA <=> Reduced electron-transferring flavoprotein + Propenoyl-CoA (R04432, EC 1.3.8.1). Catalysed by butyryl-CoA dehydrogenase: D8S85_10265.
- beta-Alanine => Pantothenate. ATP + (R)-Pantoate + beta-Alanine <=> AMP + Diphosphate + Pantothenate (R02473, EC 6.3.2.1). Catalysed by pantoate--beta-alanine ligase: D8S85_13040.
- L-Aspartate => beta-Alanine. L-Aspartate <=> beta-Alanine + CO2 (R00489, EC 4.1.1.11, 4.1.1.15). Catalysed by aspartate 1-decarboxylase: D8S85_13045; glutamate decarboxylase: D8S85_00075.
- 3-Aminopropanal => beta-Alanine. 3-Aminopropanal + NAD+ + H2O <=> beta-Alanine + NADH + H+ (R00904, EC 1.2.1.3). Catalysed by aldehyde dehydrogenase (NAD+): D8S85_09550.
- 4-Aminobutyraldehyde => 4-Aminobutanoate. 4-Aminobutyraldehyde + NAD+ + H2O <=> 4-Aminobutanoate + NADH + H+ (R02549, EC 1.2.1.3). Catalysed by aldehyde dehydrogenase (NAD+): D8S85_09550.

Name of this pathway: beta-Alanine metabolism - Butyricimonas faecalis
KEGG pathway buy00410
Class: Metabolism > Metabolism of other amino acids
